EMBL GEMs Ochrobactrum pseudogrignonense K8: Glycerophospholipid metabolism
Organism: Ochrobactrum pseudogrignonense K8
120 reactions and 20 genes.
The model file names no subsystems; reactions are grouped by the subsystem or pathway that their identifiers have in BiGG, VMH, KEGG or MetaCyc, so a group may be only a fragment of its pathway.

reaction | equation | compartment | EC | gene rule | PMID
ACPPAT120: Acyl-(acyl carrier protein):phosphate acyltransferase (C12:0) | Dodecanoyl-ACP (n-C12:0ACP) + H+ + Phosphate -> Acyl carrier protein + Dodecanoly-phosphate (n-C12:0) | cytosol | - | L7D45_RS07865 [WP_002963616_1] and WP_064320442.1 | -
APG3PAT120: Acyl-phosphate:glycerol-3-phosphate acyltransferase (C12:0) | Dodecanoly-phosphate (n-C12:0) + Glycerol 3-phosphate -> 1-dodecanoyl-sn-glycerol 3-phosphate + H+ + Phosphate | cytosol | - | WP_007878647.1 | -
AGPAT120: 1-tetradecanoyl-sn-glycerol 3-phosphate O-acyltransferase (n-C12:0) | 1-dodecanoyl-sn-glycerol 3-phosphate + Dodecanoyl-ACP (n-C12:0ACP) -> Acyl carrier protein + 1,2-didodecanoyl-sn-glycerol 3-phosphate | cytosol | 2.3.1.51 | WP_007872111.1 | -
DASYN120: CDP-diacylglycerol synthetase (n-C12:0) | CTP + H+ + 1,2-didodecanoyl-sn-glycerol 3-phosphate -> CDP-1,2-didodecanoylglycerol + Diphosphate | cytosol | 2.7.7.41 | WP_064320683.1 | -
PGSA120: Phosphatidylglycerol synthase (n-C12:0) | CDP-1,2-didodecanoylglycerol + Glycerol 3-phosphate -> CMP + H+ + Phosphatidylglycerophosphate (didodecanoyl, n-C12:0) | cytosol | 2.7.8.5 | pgsA [WP_007874352_1] | -
PGPP120: Phosphatidylglycerol phosphate phosphatase (n-C14:0) | H2O + Phosphatidylglycerophosphate (didodecanoyl, n-C12:0) -> Phosphatidylglycerol (didodecanoyl, n-C12:0) + Phosphate | cytosol | 3.1.3.27 | - | -
PSSA120: Phosphatidylserine syntase (n-C12:0) | CDP-1,2-didodecanoylglycerol + L-Serine -> CMP + H+ + Phosphatidylserine (didodecanoyl, n-C12:0) | cytosol | 2.7.8.8 | - | -
PSD120: Phosphatidylserine decarboxylase (n-C12:0) | H+ + Phosphatidylserine (didodecanoyl, n-C12:0) -> CO2 + Phosphatidylethanolamine (didodecanoyl, n-C12:0) | cytosol | 4.1.1.65 | WP_007873795.1 | -
ACPPAT140: Acyl-(acyl carrier protein):phosphate acyltransferase (C14:0) | H+ + Myristoyl-ACP (n-C14:0ACP) + Phosphate -> Acyl carrier protein + Tetradecanoyl-phosphate (n-C14:0) | cytosol | - | L7D45_RS07865 [WP_002963616_1] and WP_064320442.1 | -
APG3PAT140: Acyl-phosphate:glycerol-3-phosphate acyltransferase (C14:0) | Glycerol 3-phosphate + Tetradecanoyl-phosphate (n-C14:0) -> 1-tetradecanoyl-sn-glycerol 3-phosphate + H+ + Phosphate | cytosol | - | WP_007878647.1 | -
AGPAT140: 1-tetradecanoyl-sn-glycerol 3-phosphate O-acyltransferase (n-C14:0) | 1-tetradecanoyl-sn-glycerol 3-phosphate + Myristoyl-ACP (n-C14:0ACP) -> Acyl carrier protein + 1,2-ditetradecanoyl-sn-glycerol 3-phosphate | cytosol | 2.3.1.51 | WP_007872111.1 | -
DASYN140: CDP-diacylglycerol synthetase (n-C14:0) | CTP + H+ + 1,2-ditetradecanoyl-sn-glycerol 3-phosphate -> CDP-1,2-ditetradecanoylglycerol + Diphosphate | cytosol | 2.7.7.41 | WP_064320683.1 | -
PGSA140: Phosphatidylglycerol synthase (n-C14:0) | CDP-1,2-ditetradecanoylglycerol + Glycerol 3-phosphate -> CMP + H+ + Phosphatidylglycerophosphate (ditetradecanoyl, n-C14:0) | cytosol | - | pgsA [WP_007874352_1] | -
PGPP140: Phosphatidylglycerol phosphate phosphatase (n-C14:0) | H2O + Phosphatidylglycerophosphate (ditetradecanoyl, n-C14:0) -> Phosphatidylglycerol (ditetradecanoyl, n-C14:0) + Phosphate | cytosol | - | - | -
PSSA140: Phosphatidylserine syntase (n-C14:0) | CDP-1,2-ditetradecanoylglycerol + L-Serine -> CMP + H+ + Phosphatidylserine (ditetradecanoyl, n-C14:0) | cytosol | - | - | -
PSD140: Phosphatidylserine decarboxylase (n-C14:0) | H+ + Phosphatidylserine (ditetradecanoyl, n-C14:0) -> CO2 + Phosphatidylethanolamine (ditetradecanoyl, n-C14:0) | cytosol | - | WP_007873795.1 | -
ACPPAT141: Acyl-(acyl carrier protein):phosphate acyltransferase (C14:1) | H+ + Phosphate + Cis-tetradec-7-enoyl-[acyl-carrier protein] (n-C14:1) -> Acyl carrier protein + Tetradecanoyl-phosphate (n-C14:1) | cytosol | - | L7D45_RS07865 [WP_002963616_1] and WP_064320442.1 | -
APG3PAT141: Acyl-phosphate:glycerol-3-phosphate acyltransferase (C14:1) | Glycerol 3-phosphate + Tetradecanoyl-phosphate (n-C14:1) -> 1-tetradec-7-enoyl-sn-glycerol 3-phosphate + H+ + Phosphate | cytosol | - | WP_007878647.1 | -
AGPAT141: 1-tetradec-7-enoyl-sn-glycerol 3-phosphate O-acyltransferase (n-C14:1) | 1-tetradec-7-enoyl-sn-glycerol 3-phosphate + Cis-tetradec-7-enoyl-[acyl-carrier protein] (n-C14:1) -> Acyl carrier protein + 1,2-ditetradec-7-enoyl-sn-glycerol 3-phosphate | cytosol | 2.3.1.51 | WP_007872111.1 | -
DASYN141: CDP-diacylglycerol synthetase (n-C14:1) | CTP + H+ + 1,2-ditetradec-7-enoyl-sn-glycerol 3-phosphate -> CDP-1,2-ditetradec-7-enoylglycerol + Diphosphate | cytosol | 2.7.7.41 | WP_064320683.1 | -
PGSA141: Phosphatidylglycerol synthase (n-C14:1) | CDP-1,2-ditetradec-7-enoylglycerol + Glycerol 3-phosphate -> CMP + H+ + Phosphatidylglycerophosphate (ditetradec-7-enoyl, n-C14:1) | cytosol | - | pgsA [WP_007874352_1] | -
PGPP141: Phosphatidylglycerol phosphate phosphatase (n-C14:1) | H2O + Phosphatidylglycerophosphate (ditetradec-7-enoyl, n-C14:1) -> Phosphatidylglycerol (ditetradec-7-enoyl, n-C14:1) + Phosphate | cytosol | - | - | -
PSSA141: Phosphatidylserine syntase (n-C14:1) | CDP-1,2-ditetradec-7-enoylglycerol + L-Serine -> CMP + H+ + Phosphatidylserine (ditetradec-7-enoyl, n-C14:1) | cytosol | - | - | -
PSD141: Phosphatidylserine decarboxylase (n-C14:1) | H+ + Phosphatidylserine (ditetradec-7-enoyl, n-C14:1) -> CO2 + Phosphatidylethanolamine (ditetradec-7-enoyl, n-C14:1) | cytosol | - | WP_007873795.1 | -
ACPPAT160: Acyl-(acyl carrier protein):phosphate acyltransferase (C16:0) | H+ + Palmitoyl-ACP (n-C16:0ACP) + Phosphate -> Acyl carrier protein + Hexadecanoyl-phosphate (n-C16:0) | cytosol | - | L7D45_RS07865 [WP_002963616_1] and WP_064320442.1 | -
APG3PAT160: Acyl-phosphate:glycerol-3-phosphate acyltransferase (C16:0) | Glycerol 3-phosphate + Hexadecanoyl-phosphate (n-C16:0) -> 1-hexadecanoyl-sn-glycerol 3-phosphate + H+ + Phosphate | cytosol | - | WP_007878647.1 | -
AGPAT160: 1-hexadecanoyl-sn-glycerol 3-phosphate O-acyltransferase (n-C16:0) | 1-hexadecanoyl-sn-glycerol 3-phosphate + Palmitoyl-ACP (n-C16:0ACP) -> Acyl carrier protein + 1,2-dihexadecanoyl-sn-glycerol 3-phosphate | cytosol | 2.3.1.51 | WP_007872111.1 or WP_064322297.1 | -
DASYN160: CDP-diacylglycerol synthetase (n-C16:0) | CTP + H+ + 1,2-dihexadecanoyl-sn-glycerol 3-phosphate -> CDP-1,2-dihexadecanoylglycerol + Diphosphate | cytosol | 2.7.7.41 | WP_064320683.1 | -
CDPPT160 | CDP-1,2-dihexadecanoylglycerol + Myo-Inositol -> CMP + H+ + Phosphatidyl 1D myo inositol | cytosol | - | - | -
PGSA160: Phosphatidylglycerol synthase (n-C16:0) | CDP-1,2-dihexadecanoylglycerol + Glycerol 3-phosphate -> CMP + H+ + Phosphatidylglycerophosphate (dihexadecanoyl, n-C16:0) | cytosol | 2.7.8.5 | pgsA [WP_007874352_1] | -
PGPP160: Phosphatidylglycerol phosphate phosphatase (n-C16:0) | H2O + Phosphatidylglycerophosphate (dihexadecanoyl, n-C16:0) -> Phosphatidylglycerol (dihexadecanoyl, n-C16:0) + Phosphate | cytosol | 3.1.3.27 | - | -
PSSA160: Phosphatidylserine syntase (n-C16:0) | CDP-1,2-dihexadecanoylglycerol + L-Serine -> CMP + H+ + Phosphatidylserine (dihexadecanoyl, n-C16:0) | cytosol | 2.7.8.8 | WP_064320267.1 | -
PSD160: Phosphatidylserine decarboxylase (n-C16:0) | H+ + Phosphatidylserine (dihexadecanoyl, n-C16:0) -> CO2 + Phosphatidylethanolamine (dihexadecanoyl, n-C16:0) | cytosol | 4.1.1.65 | WP_007873795.1 | -
ACPPAT161: Acyl-(acyl carrier protein):phosphate acyltransferase (C16:1) | H+ + Cis-hexadec-9-enoyl-[acyl-carrier protein] (n-C16:1) + Phosphate -> Acyl carrier protein + Hexadecanoyl-phosphate (n-C16:1) | cytosol | - | L7D45_RS07865 [WP_002963616_1] and WP_064320442.1 | -
APG3PAT161: Acyl-phosphate:glycerol-3-phosphate acyltransferase (C16:1) | Glycerol 3-phosphate + Hexadecanoyl-phosphate (n-C16:1) -> 1-hexadec-9-enoyl-sn-glycerol 3-phosphate + H+ + Phosphate | cytosol | - | WP_007878647.1 | -
AGPAT161: 1-hexadec-7-enoyl-sn-glycerol 3-phosphate O-acyltransferase (n-C16:1) | 1-hexadec-9-enoyl-sn-glycerol 3-phosphate + Cis-hexadec-9-enoyl-[acyl-carrier protein] (n-C16:1) -> Acyl carrier protein + 1,2-dihexadec-9-enoyl-sn-glycerol 3-phosphate | cytosol | 2.3.1.51 | WP_007872111.1 | -
DASYN161: CDP-diacylglycerol synthetase (n-C16:1) | CTP + H+ + 1,2-dihexadec-9-enoyl-sn-glycerol 3-phosphate -> CDP-1,2-dihexadec-9-enoylglycerol + Diphosphate | cytosol | 2.7.7.41 | WP_064320683.1 | -
PGSA161: Phosphatidylglycerol synthase (n-C16:1) | CDP-1,2-dihexadec-9-enoylglycerol + Glycerol 3-phosphate -> CMP + H+ + Phosphatidylglycerophosphate (dihexadec-9-enoyl, n-C16:1) | cytosol | 2.7.8.5 | pgsA [WP_007874352_1] | -
PGPP161: Phosphatidylglycerol phosphate phosphatase (n-C16:1) | H2O + Phosphatidylglycerophosphate (dihexadec-9-enoyl, n-C16:1) -> Phosphatidylglycerol (dihexadec-9-enoyl, n-C16:1) + Phosphate | cytosol | 3.1.3.27 | - | -
PSSA161: Phosphatidylserine syntase (n-C16:1) | CDP-1,2-dihexadec-9-enoylglycerol + L-Serine -> CMP + H+ + Phosphatidylserine (dihexadec-9-enoyl, n-C16:1) | cytosol | 2.7.8.8 | - | -
PSD161: Phosphatidylserine decarboxylase (n-C16:1) | H+ + Phosphatidylserine (dihexadec-9-enoyl, n-C16:1) -> CO2 + Phosphatidylethanolamine (dihexadec-9enoyl, n-C16:1) | cytosol | 4.1.1.65 | WP_007873795.1 | -
ACPPAT180: Acyl-(acyl carrier protein):phosphate acyltransferase (C18:0) | H+ + Octadecanoyl-ACP (n-C18:0ACP) + Phosphate -> Acyl carrier protein + Octadecanoyl-phosphate (n-C18:0) | cytosol | - | L7D45_RS07865 [WP_002963616_1] and WP_064320442.1 | -
APG3PAT180: Acyl-phosphate:glycerol-3-phosphate acyltransferase (C18:0) | Glycerol 3-phosphate + Octadecanoyl-phosphate (n-C18:0) -> 1-octadecanoyl-sn-glycerol 3-phosphate + H+ + Phosphate | cytosol | - | WP_007878647.1 | -
AGPAT180: 1-octadecanoyl-sn-glycerol 3-phosphate O-acyltransferase (n-C18:0) | 1-octadecanoyl-sn-glycerol 3-phosphate + Octadecanoyl-ACP (n-C18:0ACP) -> Acyl carrier protein + 1,2-dioctadecanoyl-sn-glycerol 3-phosphate | cytosol | 2.3.1.51 | WP_007872111.1 | -
DASYN180: CDP-diacylglycerol synthetase (n-C18:0) | CTP + H+ + 1,2-dioctadecanoyl-sn-glycerol 3-phosphate -> CDP-1,2-dioctadecanoylglycerol + Diphosphate | cytosol | 2.7.7.41 | WP_064320683.1 | -
PGSA180: Phosphatidylglycerol synthase (n-C18:0) | CDP-1,2-dioctadecanoylglycerol + Glycerol 3-phosphate -> CMP + H+ + Phosphatidylglycerophosphate (dioctadecanoyl, n-C18:0) | cytosol | 2.7.8.5 | pgsA [WP_007874352_1] | -
PGPP180: Phosphatidylglycerol phosphate phosphatase (n-C18:0) | H2O + Phosphatidylglycerophosphate (dioctadecanoyl, n-C18:0) -> Phosphatidylglycerol (dioctadecanoyl, n-C18:0) + Phosphate | cytosol | 3.1.3.27 | - | -
PSSA180: Phosphatidylserine syntase (n-C18:0) | CDP-1,2-dioctadecanoylglycerol + L-Serine -> CMP + H+ + Phosphatidylserine (dioctadecanoyl, n-C18:0) | cytosol | 2.7.8.8 | WP_064320267.1 | -
PSD180: Phosphatidylserine decarboxylase (n-C18:0) | H+ + Phosphatidylserine (dioctadecanoyl, n-C18:0) -> CO2 + Phosphatidylethanolamine (dioctadecanoyl, n-C18:0) | cytosol | 4.1.1.65 | WP_007873795.1 | -
ACPPAT181: Acyl-(acyl carrier protein):phosphate acyltransferase (C18:1) | H+ + Cis-octadec-11-enoyl-[acyl-carrier protein] (n-C18:1) + Phosphate -> Acyl carrier protein + Octadecanoyl-phosphate (n-C18:1) | cytosol | - | L7D45_RS07865 [WP_002963616_1] and WP_064320442.1 | -
APG3PAT181: Acyl-phosphate:glycerol-3-phosphate acyltransferase (C18:1) | Glycerol 3-phosphate + Octadecanoyl-phosphate (n-C18:1) -> 1-octadec-11-enoyl-sn-glycerol 3-phosphate + H+ + Phosphate | cytosol | - | WP_007878647.1 | -
AGPAT181: 1-octadec-7-enoyl-sn-glycerol 3-phosphate O-acyltransferase (n-C18:1) | 1-octadec-11-enoyl-sn-glycerol 3-phosphate + Cis-octadec-11-enoyl-[acyl-carrier protein] (n-C18:1) -> Acyl carrier protein + 1,2-dioctadec-11-enoyl-sn-glycerol 3-phosphate | cytosol | 2.3.1.51 | WP_007872111.1 | -
DASYN181: CDP-diacylglycerol synthetase (n-C18:1) | CTP + H+ + 1,2-dioctadec-11-enoyl-sn-glycerol 3-phosphate -> CDP-1,2-dioctadec-11-enoylglycerol + Diphosphate | cytosol | 2.7.7.41 | WP_064320683.1 | -
PGSA181: Phosphatidylglycerol synthase (n-C18:1) | CDP-1,2-dioctadec-11-enoylglycerol + Glycerol 3-phosphate -> CMP + H+ + Phosphatidylglycerophosphate (dioctadec-11-enoyl, n-C18:1) | cytosol | 2.7.8.5 | pgsA [WP_007874352_1] | -
PGPP181: Phosphatidylglycerol phosphate phosphatase (n-C18:1) | H2O + Phosphatidylglycerophosphate (dioctadec-11-enoyl, n-C18:1) -> Phosphatidylglycerol (dioctadec-11-enoyl, n-C18:1) + Phosphate | cytosol | 3.1.3.27 | - | -
PSSA181: Phosphatidylserine syntase (n-C18:1) | CDP-1,2-dioctadec-11-enoylglycerol + L-Serine -> CMP + H+ + Phosphatidylserine (dioctadec-11-enoyl, n-C18:1) | cytosol | 2.7.8.8 | - | -
PSD181: Phosphatidylserine decarboxylase (n-C18:1) | H+ + Phosphatidylserine (dioctadec-11-enoyl, n-C18:1) -> CO2 + Phosphatidylethanolamine (dioctadec-11-enoyl, n-C18:1) | cytosol | 4.1.1.65 | WP_007873795.1 | -
ALR4x: Aldose reductase (acetol) | Acetol + H+ + Nicotinamide adenine dinucleotide - reduced -> (R)-Propane-1,2-diol + Nicotinamide adenine dinucleotide | cytosol | - | WP_064322052.1 | -
DAGK160: Diacylglycerol kinase (n-C16:0) | 1,2-Diacyl-sn-glycerol (dihexadecanoyl, n-C16:0) + ATP -> ADP + H+ + 1,2-dihexadecanoyl-sn-glycerol 3-phosphate | cytosol | 2.7.1.107 | WP_064320603.1 | -
DAGK161: Diacylglycerol kinase (n-C16:1) | 1,2-Diacyl-sn-glycerol (dihexadec-9-enoyl, n-C16:1) + ATP -> ADP + H+ + 1,2-dihexadec-9-enoyl-sn-glycerol 3-phosphate | cytosol | - | WP_064320603.1 | -
DAGK181: Diacylglycerol kinase (n-C18:1) | 1,2-Diacyl-sn-glycerol (dioctadec-11-enoyl, n-C18:1) + ATP -> ADP + H+ + 1,2-dioctadec-11-enoyl-sn-glycerol 3-phosphate | cytosol | - | WP_064320603.1 | -
GPDDA1: Glycerophosphodiester phosphodiesterase (Glycerophosphocholine) | Sn-Glycero-3-phosphocholine + H2O -> Choline + Glycerol 3-phosphate + H+ | cytosol | 3.1.4.46 | WP_064320687.1 or WP_064322254.1 | -
G3PD1: Glycerol-3-phosphate dehydrogenase (NAD) | Glycerol 3-phosphate + Nicotinamide adenine dinucleotide <-> Dihydroxyacetone phosphate + H+ + Nicotinamide adenine dinucleotide - reduced | cytosol | 1.1.1.94 | WP_039861071.1 or WP_064322158.1 | -
G3PD2_1: Glycerol-3-phosphate dehydrogenase (NADP) | Dihydroxyacetone phosphate + H+ + Nicotinamide adenine dinucleotide phosphate - reduced -> Glycerol 3-phosphate + Nicotinamide adenine dinucleotide phosphate | cytosol | 1.1.1.94 | WP_064322158.1 | -
GPDDA3: Glycerophosphodiester phosphodiesterase (Glycerophosphoserine) | Glycerophosphoserine + H2O -> Glycerol 3-phosphate + H+ + L-Serine | cytosol | 3.1.4.46 | WP_064322254.1 | -
GPDDA4: Glycerophosphodiester phosphodiesterase (Glycerophosphoglycerol) | Glycerophosphoglycerol + H2O -> Glycerol + Glycerol 3-phosphate + H+ | cytosol | 3.1.4.46 | WP_064322254.1 | -
GPDDA5: Glycerophosphodiester phosphodiesterase (Glycerophosphoinositol) | Sn-Glycero-3-phospho-1-inositol + H2O -> Glycerol 3-phosphate + H+ + Myo-Inositol | cytosol | 3.1.4.44 | WP_064322254.1 | -
LPLIPAL2E160: Lysophospholipase L2 (2-acylglycerophosphoethanolamine, n-C16:0) | 2-Acyl-sn-glycero-3-phosphoethanolamine (n-C16:0) + H2O -> Sn-Glycero-3-phosphoethanolamine + H+ + Hexadecanoate (n-C16:0) | cytosol | 3.1.1.5 | WP_064320841.1 or WP_064321381.1 | -
GPDDA2: Glycerophosphodiester phosphodiesterase (Glycerophosphoethanolamine) | Sn-Glycero-3-phosphoethanolamine + H2O -> Ethanolamine + Glycerol 3-phosphate + H+ | cytosol | 3.1.4.46 | WP_064320687.1 or WP_064322254.1 | -
LPLIPAL2E180: Lysophospholipase L2 (2-acylglycerophosphoethanolamine, n-C18:0) | 2-Acyl-sn-glycero-3-phosphoethanolamine (n-C18:0) + H2O -> Sn-Glycero-3-phosphoethanolamine + H+ + Octadecanoate (n-C18:0) | cytosol | 3.1.1.5 | WP_064320841.1 or WP_064321381.1 | -
PGPP120pp: Phosphatidylglycerol phosphate phosphatase (periplasm, n-C14:0) | H2O + Phosphatidylglycerophosphate (didodecanoyl, n-C12:0) -> Phosphatidylglycerol (didodecanoyl, n-C12:0) + Phosphate | periplasm | 3.1.3.27 | - | -
CLPNS120pp: Cardiolipin synthase (periplasmic, n-C12:0) | 2 Phosphatidylglycerol (didodecanoyl, n-C12:0) <-> Cardiolipin (tetradodecanoyl, n-C12:0) + Glycerol | periplasm | - | WP_007876457.1 or WP_064322600.1 | -
CLPNH120pp: Cardiolipin hydrolase (periplasm, n-C12:0) | Cardiolipin (tetradodecanoyl, n-C12:0) + H2O -> H+ + 1,2-didodecanoyl-sn-glycerol 3-phosphate + Phosphatidylglycerol (didodecanoyl, n-C12:0) | periplasm | - | - | -
PLIPA2A120pp: Phospholipase A2 (phosphatidate, n-C12:0) (periplasm) | H2O + 1,2-didodecanoyl-sn-glycerol 3-phosphate -> 1-dodecanoyl-sn-glycerol 3-phosphate + Dodecanoate (n-C12:0) + H+ | periplasm | 3.1.1.4 | - | -
LPLIPAL1A120pp: Lysophospholipase L1 (2-acylglycerophosphotidate, n-C12:0) (periplasm) | 1-dodecanoyl-sn-glycerol 3-phosphate + H2O -> Dodecanoate (n-C12:0) + Glycerol 3-phosphate + H+ | periplasm | 3.1.1.5 | WP_064320031.1 | -
CLPNS140pp: Cardiolipin synthase (periplasmic, n-C14:0) | 2 Phosphatidylglycerol (ditetradecanoyl, n-C14:0) <-> Cardiolipin (tetratetradecanoyl, n-C14:0) + Glycerol | periplasm | - | WP_007876457.1 | -
CLPNH140pp: Cardiolipin hydrolase (periplasm, n-C14:0) | Cardiolipin (tetratetradecanoyl, n-C14:0) + H2O -> H+ + 1,2-ditetradecanoyl-sn-glycerol 3-phosphate + Phosphatidylglycerol (ditetradecanoyl, n-C14:0) | periplasm | - | - | -
PLIPA2A140pp: Phospholipase A2 (phosphatidate, n-C14:0) (periplasm) | H2O + 1,2-ditetradecanoyl-sn-glycerol 3-phosphate -> 1-tetradecanoyl-sn-glycerol 3-phosphate + H+ + Tetradecanoate (n-C14:0) | periplasm | 3.1.1.4 | - | -
LPLIPAL1A140pp: Lysophospholipase L1 (2-acylglycerophosphotidate, n-C14:0) (periplasm) | 1-tetradecanoyl-sn-glycerol 3-phosphate + H2O -> Glycerol 3-phosphate + H+ + Tetradecanoate (n-C14:0) | periplasm | 3.1.1.5 | WP_064320031.1 | -
CLPNS141pp: Cardiolipin synthase (periplasmic, n-C14:1) | 2 Phosphatidylglycerol (ditetradec-7-enoyl, n-C14:1) <-> Cardiolipin (tetratetradec-7-enoyl, n-C14:1) + Glycerol | periplasm | - | WP_007876457.1 | -
CLPNH141pp: Cardiolipin hydrolase (periplasm, n-C14:1) | Cardiolipin (tetratetradec-7-enoyl, n-C14:1) + H2O -> H+ + 1,2-ditetradec-7-enoyl-sn-glycerol 3-phosphate + Phosphatidylglycerol (ditetradec-7-enoyl, n-C14:1) | periplasm | - | - | -
PLIPA2A141pp: Phospholipase A2 (phosphatidate, n-C14:1) (periplasm) | H2O + 1,2-ditetradec-7-enoyl-sn-glycerol 3-phosphate -> 1-tetradec-7-enoyl-sn-glycerol 3-phosphate + H+ + Tetradecenoate (n-C14:1) | periplasm | 3.1.1.4 | - | -
LPLIPAL1A141pp: Lysophospholipase L1 (2-acylglycerophosphotidate, n-C14:1) (periplasm) | 1-tetradec-7-enoyl-sn-glycerol 3-phosphate + H2O -> Glycerol 3-phosphate + H+ + Tetradecenoate (n-C14:1) | periplasm | 3.1.1.5 | WP_064320031.1 | -
CLPNS160pp: Cardiolipin synthase (periplasmic, n-C16:0) | 2 Phosphatidylglycerol (dihexadecanoyl, n-C16:0) <-> Cardiolipin (tetrahexadecanoyl, n-C16:0) + Glycerol | periplasm | - | WP_007876457.1 or WP_064322600.1 | -
CLPNH160pp: Cardiolipin hydrolase (periplasm, n-C16:0) | Cardiolipin (tetrahexadecanoyl, n-C16:0) + H2O -> H+ + 1,2-dihexadecanoyl-sn-glycerol 3-phosphate + Phosphatidylglycerol (dihexadecanoyl, n-C16:0) | periplasm | - | - | -
PLIPA2A160pp: Phospholipase A2 (phosphatidate, n-C16:0) (periplasm) | H2O + 1,2-dihexadecanoyl-sn-glycerol 3-phosphate -> 1-hexadecanoyl-sn-glycerol 3-phosphate + H+ + Hexadecanoate (n-C16:0) | periplasm | 3.1.1.4 | - | -
LPLIPAL1A160pp: Lysophospholipase L1 (2-acylglycerophosphotidate, n-C16:0) (periplasm) | 1-hexadecanoyl-sn-glycerol 3-phosphate + H2O -> Glycerol 3-phosphate + H+ + Hexadecanoate (n-C16:0) | periplasm | 3.1.1.5 | WP_064320031.1 | -
CLPNS161pp: Cardiolipin synthase (periplasmic, n-C16:1) | 2 Phosphatidylglycerol (dihexadec-9-enoyl, n-C16:1) <-> Cardiolipin (tetrahexadec-9-enoyl, n-C16:1) + Glycerol | periplasm | - | WP_007876457.1 or WP_064322600.1 | -
CLPNH161pp: Cardiolipin hydrolase (periplasm, n-C16:1) | Cardiolipin (tetrahexadec-9-enoyl, n-C16:1) + H2O -> H+ + 1,2-dihexadec-9-enoyl-sn-glycerol 3-phosphate + Phosphatidylglycerol (dihexadec-9-enoyl, n-C16:1) | periplasm | - | - | -
PAPA161pp: Phosphatidate phosphatase (periplasmic, n-C16:1) | H2O + 1,2-dihexadec-9-enoyl-sn-glycerol 3-phosphate -> 1,2-Diacyl-sn-glycerol (dihexadec-9-enoyl, n-C16:1) + Phosphate | periplasm | - | - | -
PLIPA2A161pp: Phospholipase A2 (phosphatidate, n-C16:1) (periplasm) | H2O + 1,2-dihexadec-9-enoyl-sn-glycerol 3-phosphate -> 1-hexadec-9-enoyl-sn-glycerol 3-phosphate + H+ + Hexadecenoate (n-C16:1) | periplasm | - | - | -
LPLIPAL1A161pp: Lysophospholipase L1 (2-acylglycerophosphotidate, n-C16:1) (periplasm) | 1-hexadec-9-enoyl-sn-glycerol 3-phosphate + H2O -> Glycerol 3-phosphate + H+ + Hexadecenoate (n-C16:1) | periplasm | - | WP_064320031.1 | -
CLPNS180pp: Cardiolipin synthase (periplasmic, n-C18:0) | 2 Phosphatidylglycerol (dioctadecanoyl, n-C18:0) <-> Cardiolipin (tetraoctadecanoyl, n-C18:0) + Glycerol | periplasm | - | WP_007876457.1 or WP_064322600.1 | -
CLPNH180pp: Cardiolipin hydrolase (periplasm, n-C18:0) | Cardiolipin (tetraoctadecanoyl, n-C18:0) + H2O -> H+ + 1,2-dioctadecanoyl-sn-glycerol 3-phosphate + Phosphatidylglycerol (dioctadecanoyl, n-C18:0) | periplasm | - | - | -
PLIPA2A180pp: Phospholipase A2 (phosphatidate, n-C18:0) (periplasm) | H2O + 1,2-dioctadecanoyl-sn-glycerol 3-phosphate -> 1-octadecanoyl-sn-glycerol 3-phosphate + H+ + Octadecanoate (n-C18:0) | periplasm | 3.1.1.4 | - | -
LPLIPAL1A180pp: Lysophospholipase L1 (2-acylglycerophosphotidate, n-C18:0) (periplasm) | 1-octadecanoyl-sn-glycerol 3-phosphate + H2O -> Glycerol 3-phosphate + H+ + Octadecanoate (n-C18:0) | periplasm | 3.1.1.5 | WP_064320031.1 | -
PLIPA2G180pp: Phospholipase A2 (phosphatidylglycerol, n-C18:0) (periplasm) | H2O + Phosphatidylglycerol (dioctadecanoyl, n-C18:0) -> 1-Acyl-sn-glycero-3-phosphoglycerol (n-C18:0) + H+ + Octadecanoate (n-C18:0) | periplasm | - | - | -
LPLIPAL1G180pp: Lysophospholipase L1 (2-acylglycerophosphoglycerol, n-C18:0) (periplasm) | 1-Acyl-sn-glycero-3-phosphoglycerol (n-C18:0) + H2O -> Glycerophosphoglycerol + H+ + Octadecanoate (n-C18:0) | periplasm | - | WP_064320031.1 | -
CLPNS181pp: Cardiolipin synthase (periplasmic, n-C18:1) | 2 Phosphatidylglycerol (dioctadec-11-enoyl, n-C18:1) <-> Cardiolipin (tetraoctadec-11-enoyl, n-C18:1) + Glycerol | periplasm | - | WP_007876457.1 or WP_064322600.1 | -
CLPNH181pp: Cardiolipin hydrolase (periplasm, n-C18:1) | Cardiolipin (tetraoctadec-11-enoyl, n-C18:1) + H2O -> H+ + 1,2-dioctadec-11-enoyl-sn-glycerol 3-phosphate + Phosphatidylglycerol (dioctadec-11-enoyl, n-C18:1) | periplasm | - | - | -
PAPA181pp: Phosphatidate phosphatase (periplasmic, n-C18:1) | H2O + 1,2-dioctadec-11-enoyl-sn-glycerol 3-phosphate -> 1,2-Diacyl-sn-glycerol (dioctadec-11-enoyl, n-C18:1) + Phosphate | periplasm | - | - | -
PLIPA2A181pp: Phospholipase A2 (phosphatidate, n-C18:1) (periplasm) | H2O + 1,2-dioctadec-11-enoyl-sn-glycerol 3-phosphate -> 1-octadec-11-enoyl-sn-glycerol 3-phosphate + H+ + Octadecenoate (n-C18:1) | periplasm | - | - | -
LPLIPAL1A181pp: Lysophospholipase L1 (2-acylglycerophosphotidate, n-C18:1) (periplasm) | 1-octadec-11-enoyl-sn-glycerol 3-phosphate + H2O -> Glycerol 3-phosphate + H+ + Octadecenoate (n-C18:1) | periplasm | - | WP_064320031.1 | -
PGPP140pp: Phosphatidylglycerol phosphate phosphatase (periplasm, n-C14:0) | H2O + Phosphatidylglycerophosphate (ditetradecanoyl, n-C14:0) -> Phosphatidylglycerol (ditetradecanoyl, n-C14:0) + Phosphate | periplasm | - | - | -
PGPP141pp: Phosphatidylglycerol phosphate phosphatase (periplasm, n-C14:1) | H2O + Phosphatidylglycerophosphate (ditetradec-7-enoyl, n-C14:1) -> Phosphatidylglycerol (ditetradec-7-enoyl, n-C14:1) + Phosphate | periplasm | - | - | -
PGPP160pp: Phosphatidylglycerol phosphate phosphatase (periplasm, n-C16:0) | H2O + Phosphatidylglycerophosphate (dihexadecanoyl, n-C16:0) -> Phosphatidylglycerol (dihexadecanoyl, n-C16:0) + Phosphate | periplasm | 3.1.3.27 | - | -
PGPP161pp: Phosphatidylglycerol phosphate phosphatase (periplasm, n-C16:1) | H2O + Phosphatidylglycerophosphate (dihexadec-9-enoyl, n-C16:1) -> Phosphatidylglycerol (dihexadec-9-enoyl, n-C16:1) + Phosphate | periplasm | 3.1.3.27 | - | -
PGPP180pp: Phosphatidylglycerol phosphate phosphatase (periplasm, n-C18:0) | H2O + Phosphatidylglycerophosphate (dioctadecanoyl, n-C18:0) -> Phosphatidylglycerol (dioctadecanoyl, n-C18:0) + Phosphate | periplasm | 3.1.3.27 | - | -
PGPP181pp: Phosphatidylglycerol phosphate phosphatase (periplasm, n-C18:1) | H2O + Phosphatidylglycerophosphate (dioctadec-11-enoyl, n-C18:1) -> Phosphatidylglycerol (dioctadec-11-enoyl, n-C18:1) + Phosphate | periplasm | 3.1.3.27 | - | -
PLIPA2E120pp: Phospholipase A2 (phosphatidylethanolamine, n-C12:0) (periplasm) | H2O + Phosphatidylethanolamine (didodecanoyl, n-C12:0) -> 1-Acyl-sn-glycero-3-phosphoethanolamine (n-C12:0) + Dodecanoate (n-C12:0) + H+ | periplasm | - | - | -
LPLIPAL1E120pp: Lysophospholipase L1 (2-acylglycerophosphoethanolamine, n-C12:0) (periplasm) | 1-Acyl-sn-glycero-3-phosphoethanolamine (n-C12:0) + H2O -> Dodecanoate (n-C12:0) + Sn-Glycero-3-phosphoethanolamine + H+ | periplasm | - | WP_064320031.1 | -
PLIPA2E140pp: Phospholipase A2 (phosphatidylethanolamine, n-C14:0) (periplasm) | H2O + Phosphatidylethanolamine (ditetradecanoyl, n-C14:0) -> 1-Acyl-sn-glycero-3-phosphoethanolamine (n-C14:0) + H+ + Tetradecanoate (n-C14:0) | periplasm | - | - | -
LPLIPAL1E140pp: Lysophospholipase L1 (2-acylglycerophosphoethanolamine, n-C14:0) (periplasm) | 1-Acyl-sn-glycero-3-phosphoethanolamine (n-C14:0) + H2O -> Sn-Glycero-3-phosphoethanolamine + H+ + Tetradecanoate (n-C14:0) | periplasm | - | WP_064320031.1 | -
PLIPA2E141pp: Phospholipase A2 (phosphatidylethanolamine, n-C14:1) (periplasm) | H2O + Phosphatidylethanolamine (ditetradec-7-enoyl, n-C14:1) -> 1-Acyl-sn-glycero-3-phosphoethanolamine (n-C14:1) + H+ + Tetradecenoate (n-C14:1) | periplasm | - | - | -
LPLIPAL1E141pp: Lysophospholipase L1 (2-acylglycerophosphoethanolamine, n-C14:1) (periplasm) | 1-Acyl-sn-glycero-3-phosphoethanolamine (n-C14:1) + H2O -> Sn-Glycero-3-phosphoethanolamine + H+ + Tetradecenoate (n-C14:1) | periplasm | - | WP_064320031.1 | -
PLIPA2E160pp: Phospholipase A2 (phosphatidylethanolamine, n-C16:0) (periplasm) | H2O + Phosphatidylethanolamine (dihexadecanoyl, n-C16:0) -> 1-Acyl-sn-glycero-3-phosphoethanolamine (n-C16:0) + H+ + Hexadecanoate (n-C16:0) | periplasm | - | - | -
LPLIPAL1E160pp: Lysophospholipase L1 (2-acylglycerophosphoethanolamine, n-C16:0) (periplasm) | 1-Acyl-sn-glycero-3-phosphoethanolamine (n-C16:0) + H2O -> Sn-Glycero-3-phosphoethanolamine + H+ + Hexadecanoate (n-C16:0) | periplasm | - | WP_064320031.1 | -
PLIPA2E180pp: Phospholipase A2 (phosphatidylethanolamine, n-C18:0) (periplasm) | H2O + Phosphatidylethanolamine (dioctadecanoyl, n-C18:0) -> 1-Acyl-sn-glycero-3-phosphoethanolamine (n-C18:0) + H+ + Octadecanoate (n-C18:0) | periplasm | - | - | -
LPLIPAL1E180pp: Lysophospholipase L1 (2-acylglycerophosphoethanolamine, n-C18:0) (periplasm) | 1-Acyl-sn-glycero-3-phosphoethanolamine (n-C18:0) + H2O -> Sn-Glycero-3-phosphoethanolamine + H+ + Octadecanoate (n-C18:0) | periplasm | - | WP_064320031.1 | -
SO3R: Sulfite reductase | 5 H+ + 3 Nicotinamide adenine dinucleotide - reduced + Sulfite -> 3 H2O + Hydrogen sulfide + 3 Nicotinamide adenine dinucleotide | cytosol | - | - | -